A KEGG organism pathway
Organism: Acholeplasma hippikon (Prokaryotes > Bacteria > Mycoplasmatota > Acholeplasma)
Projected from a reference pathway through KEGG orthologs, so not all of it need apply to this organism.
Only part of this genome's gene assignments is listed here.

Interactions and regulation (reference wiring, genes placed by orthology)
- Key: -> activation, -| inhibition, => induced expression, =| repressed expression, --- binding, -+- dissociation, ..> indirect effect, -/- lost interaction, ... state change.
- beta-Lactam antibiotics -> oppB group (oppB, oppC, dppD_oppD, pstB_2) (indirect effect)
- oppB group -> ybbD_1/ybbD_2 (indirect effect)

Genes
- ybbD_1 (NCTC10172_00119): beta-N-acetylhexosaminidase [K01207; EC 3.2.1.52]
- ybbD_2 (NCTC10172_00827): beta-N-acetylhexosaminidase [K01207; EC 3.2.1.52]
- pstB_2 (NCTC10172_01227): oligopeptide transport system ATP-binding protein [K10823]
- oppB (NCTC10172_01224): oligopeptide transport system permease protein [K15581]
- oppC (NCTC10172_01225): oligopeptide transport system permease protein [K15582]
- dppD_oppD (NCTC10172_01226): oligopeptide transport system ATP-binding protein [K15583]

Name of this pathway: beta-Lactam resistance - Acholeplasma hippikon
KEGG pathway ahk01501
Class: Human Diseases > Drug resistance: antimicrobial

The beta-lactam antibiotics are the most widely used group of antibiotics, which exert their effect by interfering with the structural crosslinking of peptidoglycans in bacterial cell walls. Over the past decades, a rapid increase in the number of beta-lactam-resistant clinical isolates is observed. Bacterial resistance to beta-lactam antibiotics can be achieved by any of the following strategies: producing inactivating enzymes called beta-lactamases, altering the beta-lactam targets of penicillin-binding proteins (PBPs), reducing transport of beta-lactams into the periplasmic space via changes in porins, and using the mechanisms for exclusion of beta-lactams by way of efflux pumps. Resistance may result from intrinsic properties of organisms, through gene mutations, and through plasmid- and transposon-specified genes.
